MapMan bin: RNA processing > RNA decay > deadenylation-dependent mechanism
Species: Cyanidioschyzon merolae
Database: MapMan bin assignment (Mercator4 X4, Ensembl Plants 39)
Identifier: 16.8.3
Parent bin: RNA processing > RNA decay
Child terms with annotated genes: RNA processing > RNA decay > deadenylation-dependent mechanism > mRNA deadenylation (5); RNA processing > RNA decay > deadenylation-dependent mechanism > mRNA decapping complex (1)

RNA processing > RNA decay > deadenylation-dependent mechanism > mRNA deadenylation (5):
- CYME_CMJ013C (similar to CCR4-NOT transcription complex, subunit 2; NOT2)
- CYME_CML135C (probable CCR4-NOT transcription complex, subunit 3)
- CYME_CMF162C (similar to general negative regulator of transcription cdc39)
- CYME_CMM335C (similar to CCR4-NOT transcription complex, subunit 4)
- CYME_CMJ074C (probable carbon catabolite repressor Ccr4p)

RNA processing > RNA decay > deadenylation-dependent mechanism > mRNA decapping complex (1):
CYME_CMM070C
